Streptomycin biosynthesis - Rugamonas sp. DEMB1
KEGG pathway rug00521
Organism: Rugamonas sp. DEMB1 (Prokaryotes > Bacteria > Betaproteobacteria > Rugamonas)
Derived from the reference map by orthology, which does not show that the pathway is active here.
Class: Metabolism > Biosynthesis of other secondary metabolites

Streptomycin is an aminocyclitol-aminoglycoside antibiotic produced by Streptomyces griseus. Streptomycin consists of aminocyclitol (streptidine), 6-deoxyhexose (streptose), and N-methyl-L-glucosamine moieties, which are formed by independent biosynthetic pathways. All of the moieties are derived from D-glucose. The streptidine moiety is synthesized via myo-inositol, which is then oxidized at C-1 and transaminated to give scyllo-inosamine. After phosphorylation, the compound is transamidinated by arginine. The same procedure is repeated at the C-3 position. The streptose moiety is made from D-glucose via a dTDP-glucose pathway. The exact biosynthetic route for the N-methyl-L-glucosamine moiety is unknown, though the biosynthetic gene cluster have been proposed.

## Reactions
* dTDP-glucose => dTDP-4-oxo-6-deoxy-D-glucose. dTDP-glucose <=> dTDP-4-oxo-6-deoxy-D-glucose + H2O (R06513, EC 4.2.1.46). Catalysed by dTDP-glucose 4,6-dehydratase: rfbB (QC826_02905).
* dTDP-4-dehydro-beta-L-rhamnose => dTDP-L-rhamnose. dTDP-L-rhamnose + NADP+ <=> dTDP-4-dehydro-beta-L-rhamnose + NADPH + H+ (R02777, EC 1.1.1.133). Catalysed by dTDP-4-dehydrorhamnose reductase: rfbD (QC826_02920).
* D-Glucose 1-phosphate <=> D-Glucose 6-phosphate (R08639, EC 5.4.2.2). Catalysed by phosphoglucomutase: QC826_04395; phosphomannomutase / phosphoglucomutase: QC826_02935.
* 1D-myo-Inositol 3-phosphate => myo-Inositol. 1D-myo-Inositol 3-phosphate + H2O <=> myo-Inositol + Orthophosphate (R01187, EC 3.1.3.25). Catalysed by myo-inositol-1(or 4)-monophosphatase: QC826_12535, QC826_19030, QC826_19220.
* myo-Inositol => 2,4,6/3,5-Pentahydroxycyclohexanone. myo-Inositol + NAD+ <=> 2,4,6/3,5-Pentahydroxycyclohexanone + NADH + H+ (R01183, EC 1.1.1.18). Catalysed by myo-inositol 2-dehydrogenase / D-chiro-inositol 1-dehydrogenase: iolG (QC826_26135).
* D-Glucose => D-Glucose 6-phosphate. ATP + D-Glucose <=> ADP + D-Glucose 6-phosphate (R00299, EC 2.7.1.2). Catalysed by glucokinase: QC826_04485, QC826_21580, QC826_23160.

## Other genes on the map
* QC826_30695: NAD-dependent epimerase/dehydratase family protein
